A KEGG organism pathway
Organism: Cyanidioschyzon merolae (Eukaryotes > Plants > Red algae > Bangiophyceae)
Genes are placed on KEGG's reference pathway by orthology. The organism may not use every step.

[Reaction sequence 1]
1) 3-Methyl-2-oxobutanoic acid + Acetyl-CoA => alpha-Isopropylmalate. alpha-Isopropylmalate + CoA <=> Acetyl-CoA + 3-Methyl-2-oxobutanoic acid + H2O (R01213, EC 2.3.3.13). Catalysed by 2-isopropylmalate synthase: CYME_CMO208C, CYME_CMQ337C.
2) alpha-Isopropylmalate <=> (2R,3S)-3-Isopropylmalate. alpha-Isopropylmalate <=> 2-Isopropylmaleate + H2O (R03968, EC 4.2.1.33). Catalysed by 3-isopropylmalate/(R)-2-methylmalate dehydratase large subunit: CYME_CMS078C; 3-isopropylmalate/(R)-2-methylmalate dehydratase small subunit: CYME_CMO094C. Then: (2R,3S)-3-Isopropylmalate <=> 2-Isopropylmaleate + H2O (R04001, EC 4.2.1.33). Catalysed by 3-isopropylmalate/(R)-2-methylmalate dehydratase large subunit: CYME_CMS078C; 3-isopropylmalate/(R)-2-methylmalate dehydratase small subunit: CYME_CMO094C.
3) (2R,3S)-3-Isopropylmalate => 4-Methyl-2-oxopentanoate. (2R,3S)-3-Isopropylmalate + NAD+ <=> (2S)-2-Isopropyl-3-oxosuccinate + NADH + H+ (R04426, EC 1.1.1.85). Catalysed by 3-isopropylmalate dehydrogenase: CYME_CMM229C. Then: 4-Methyl-2-oxopentanoate + CO2 <=> (2S)-2-Isopropyl-3-oxosuccinate (R01652). Non-enzymatic.

[Reaction sequence 2 (genes listed for only part of it)]
1) Pyruvate => (S)-2-Acetolactate. Reaction R00226. No gene is listed for this step.
2) (S)-2-Acetolactate <=> 3-Hydroxy-3-methyl-2-oxobutanoic acid (R05071, EC 1.1.1.86). Catalysed by ketol-acid reductoisomerase: CYME_CMR121C.
3) 3-Hydroxy-3-methyl-2-oxobutanoic acid <=> (R)-2,3-Dihydroxy-3-methylbutanoate. (R)-2,3-Dihydroxy-3-methylbutanoate + NADP+ <=> 3-Hydroxy-3-methyl-2-oxobutanoic acid + NADPH + H+ (R04440, EC 1.1.1.86). Catalysed by ketol-acid reductoisomerase: CYME_CMR121C.
* Alternative to steps 2-3: (S)-2-Acetolactate => (R)-2,3-Dihydroxy-3-methylbutanoate. (R)-2,3-Dihydroxy-3-methylbutanoate + NADP+ <=> (S)-2-Acetolactate + NADPH + H+ (R04439, EC 1.1.1.86). Catalysed by ketol-acid reductoisomerase: CYME_CMR121C.
4) (R)-2,3-Dihydroxy-3-methylbutanoate => 3-Methyl-2-oxobutanoic acid. (R)-2,3-Dihydroxy-3-methylbutanoate <=> 3-Methyl-2-oxobutanoic acid + H2O (R04441, EC 4.2.1.9). Catalysed by dihydroxy-acid dehydratase: CYME_CMI142C.
5) 3-Methyl-2-oxobutanoic acid => L-Valine. L-Valine + 2-Oxoglutarate <=> 3-Methyl-2-oxobutanoic acid + L-Glutamate (R01214, EC 2.6.1.42). Catalysed by branched-chain amino acid aminotransferase: CYME_CMN181C, CYME_CMO144C.
6) New starting compound: 2-Oxobutanoate => (S)-2-Aceto-2-hydroxybutanoate. Reaction R08648. No gene is listed for this step.
7) (S)-2-Aceto-2-hydroxybutanoate <=> (R)-3-Hydroxy-3-methyl-2-oxopentanoate (R05069, EC 1.1.1.86). Catalysed by ketol-acid reductoisomerase: CYME_CMR121C.
8) (R)-3-Hydroxy-3-methyl-2-oxopentanoate <=> (R)-2,3-Dihydroxy-3-methylpentanoate. (R)-2,3-Dihydroxy-3-methylpentanoate + NADP+ <=> (R)-3-Hydroxy-3-methyl-2-oxopentanoate + NADPH + H+ (R05068, EC 1.1.1.86). Catalysed by ketol-acid reductoisomerase: CYME_CMR121C.
9) (R)-2,3-Dihydroxy-3-methylpentanoate => (S)-3-Methyl-2-oxopentanoic acid. (R)-2,3-Dihydroxy-3-methylpentanoate <=> (S)-3-Methyl-2-oxopentanoic acid + H2O (R05070, EC 4.2.1.9). Catalysed by dihydroxy-acid dehydratase: CYME_CMI142C.
10) (S)-3-Methyl-2-oxopentanoic acid => L-Isoleucine. L-Isoleucine + 2-Oxoglutarate <=> (S)-3-Methyl-2-oxopentanoic acid + L-Glutamate (R02199, EC 2.6.1.42). Catalysed by branched-chain amino acid aminotransferase: CYME_CMN181C, CYME_CMO144C.

[Reaction sequence 3 (genes listed for only part of it)]
1) Pyruvate => (R)-2-Methylmalate. Reaction R07399. No gene is listed for this step.
2) (R)-2-Methylmalate => 2-Methylmaleate. (R)-2-Methylmalate <=> 2-Methylmaleate + H2O (R03896, EC 4.2.1.35). Catalysed by 3-isopropylmalate/(R)-2-methylmalate dehydratase large subunit: CYME_CMS078C; 3-isopropylmalate/(R)-2-methylmalate dehydratase small subunit: CYME_CMO094C.
3) 2-Methylmaleate => D-erythro-3-Methylmalate. 2-Methylmaleate + H2O <=> D-erythro-3-Methylmalate (R03898, EC 4.2.1.35). Catalysed by 3-isopropylmalate/(R)-2-methylmalate dehydratase large subunit: CYME_CMS078C; 3-isopropylmalate/(R)-2-methylmalate dehydratase small subunit: CYME_CMO094C.
4) D-erythro-3-Methylmalate => 2-Oxobutanoate. 2-Oxobutanoate + CO2 + NADH + H+ <=> D-erythro-3-Methylmalate + NAD+ (R00994, EC 1.1.1.85). Catalysed by 3-isopropylmalate dehydrogenase: CYME_CMM229C.

[Further reactions]
* L-Threonine => 2-Oxobutanoate. L-Threonine <=> 2-Oxobutanoate + Ammonia (R00996, EC 4.3.1.19). Catalysed by threonine dehydratase: CYME_CMR420C; L-serine/L-threonine ammonia-lyase: CYME_CMR455C.
* L-Leucine <=> 4-Methyl-2-oxopentanoate. L-Leucine + 2-Oxoglutarate <=> 4-Methyl-2-oxopentanoate + L-Glutamate (R01090, EC 2.6.1.42). Catalysed by branched-chain amino acid aminotransferase: CYME_CMN181C, CYME_CMO144C.

[Compounds on the reference map, across all species]
Pyruvate; Acetyl-CoA; 2-Oxobutanoate; L-Leucine; 3-Methyl-2-oxobutanoic acid; L-Valine; L-Threonine; 4-Methyl-2-oxopentanoate; L-Isoleucine; (S)-3-Methyl-2-oxopentanoic acid; 2-Methylmaleate; alpha-Isopropylmalate; (R)-2-Methylmalate; 2-Isopropylmaleate; 3-Hydroxy-3-methyl-2-oxobutanoic acid; (2S)-2-Isopropyl-3-oxosuccinate; (R)-2,3-Dihydroxy-3-methylbutanoate; (2R,3S)-3-Isopropylmalate; (S)-2-Aceto-2-hydroxybutanoate; (R)-2,3-Dihydroxy-3-methylpentanoate; (S)-2-Acetolactate; D-erythro-3-Methylmalate; (R)-3-Hydroxy-3-methyl-2-oxopentanoate

The pathway described above: Valine, leucine and isoleucine biosynthesis - Cyanidioschyzon merolae
KEGG pathway cme00290
Class: Metabolism > Amino acid metabolism

[Modules complete in this genome]
* Leucine biosynthesis, 2-oxoisovalerate => 2-oxoisocaproate (M00432)

[Related pathways]
* Glycine, serine and threonine metabolism; Valine, leucine and isoleucine degradation; Pyruvate metabolism
